Isoleucine, leucine, valine biosynthesis in Thermaerobacter marianensis DSM 12885

Genome GCF_000184705.1 (Clostridia); 10 of 11 orthologous groups present.

- IlvA, Threonine deaminase (COG1171; EC 4.3.1.19): TMAR_RS00525 (WP_013494522.1, 482 aa), TMAR_RS03485 (WP_013495100.1, 416 aa)
- IlvB, Acetolactate synthase large subunit (COG0028; EC 2.2.1.6): TMAR_RS01180 (WP_148235638.1, 592 aa), TMAR_RS06835 (WP_052299184.1, 547 aa), TMAR_RS08930 (WP_042502037.1, 578 aa), TMAR_RS12815 (WP_013496268.1, 578 aa)
- IlvH, Acetolactate synthase small subunit (COG0440; EC 2.2.1.6): TMAR_RS08895 (WP_013496174.1, 226 aa)
- IlvC, Ketol-acid reductoisomerase (COG0059; EC 1.1.1.86): TMAR_RS08900 (WP_013496175.1, 350 aa)
- IlvD, Dihydroxyacid dehydratase (COG0129; EC 4.2.1.9): TMAR_RS08925 (WP_042502035.1, 574 aa)
- LeuA, Isopropylmalate synthase (COG0119; EC 2.3.3.13): TMAR_RS05355 (WP_242822468.1, 358 aa), TMAR_RS07275 (WP_013495847.1, 629 aa), TMAR_RS08905 (WP_052299188.1, 416 aa), TMAR_RS08945 (WP_013496184.1, 340 aa)
- LeuC, 3-isopropylmalate dehydratase large subunit (COG0065; EC 4.2.1.33): TMAR_RS08910 (WP_013496177.1, 433 aa)
- LeuD, 3-isopropylmalate dehydratase small subunit (COG0066; EC 4.2.1.33): TMAR_RS08915 (WP_013496178.1, 174 aa)
- IlvE, Branched-chain amino acid aminotransferase (COG0115; EC 2.6.1.42): TMAR_RS01635 (WP_013494734.1, 298 aa), TMAR_RS10710 (WP_013496531.1, 300 aa)
- AspB, Alanine aminotransferase (COG0436; EC 2.6.1.2): TMAR_RS01865 (WP_013494781.1, 395 aa), TMAR_RS04665 (WP_013495329.1, 389 aa)
Not found in this genome: TyrB (COG1448)
